Fructose and mannose metabolism in Mycobacterium canettii (strain CIPT 140010059)
Subsystem of Path2Models BMID000000142031, a genome-scale metabolic model of Mycobacterium canettii (strain CIPT 140010059). It holds 14 reactions and 15 genes.
The model assigns no subsystems; reactions are grouped by the KEGG pathway of their KEGG reaction, so a group may be only a fragment of its pathway. Arrows are two-way because the pipeline did not curate directions.

1. D-fructose-1,6-bisphosphate D-glyceraldehyde-3-phosphate-lyase (glycerone-phosphate-forming) (MNXR2184_i), EC 4.1.2.13
   D-fructofuranose 1,6-bisphosphate(4-) <-> D-glyceraldehyde 3-phosphate + glycerone phosphate  (intracellular)
   Genes: fbaA [MCAN_03641]

2. D-glyceraldehyde-3-phosphate aldose-ketose-isomerase (MNXR5115_i), EC 5.3.1.1
   glycerone phosphate <-> D-glyceraldehyde 3-phosphate  (intracellular)
   Genes: tpiA [MCAN_14541]

3. D-Fructose 1-phosphate D-glyceraldehyde-3-phosphate-lyase (MNXR2185_i), EC 4.1.2.13
   D-glyceraldehyde + glycerone phosphate <-> D-fructofuranose 1-phosphate(2-)  (intracellular)
   Genes: fbaA [MCAN_03641]

4. ATP:D-fructose-1-phosphate 6-phosphotransferase (MNXR2301_i), EC 2.7.1.56
   H(+) + D-fructofuranose 1,6-bisphosphate(4-) + ADP <-> ATP + D-fructofuranose 1-phosphate(2-)  (intracellular)
   Genes: MetaCyc_GJCJ_2067_MONOMER

5. L-Fuculose-1-phosphate lactaldehyde-lyase (MNXR2194_i), EC 4.1.2.17
   (S)-lactaldehyde + glycerone phosphate <-> L-fuculose 1-phosphate(2-)  (intracellular)
   Genes: MCAN_RS03815 [MCAN_07321]

6. ATP:D-fructose-6-phosphate 1-phosphotransferase (MNXR39694_i), EC 2.7.1.11
   H(+) + D-fructofuranose 1,6-bisphosphate(4-) + ADP <-> ATP + beta-D-fructofuranose 6-phosphate(2-)  (intracellular)
   Genes: MCAN_RS10720 [MCAN_20521] or MCAN_RS15955 [MCAN_30331] or glpX [MCAN_11081] or MetaCyc_GJCJ_2067_MONOMER

7. D-Fructose-1,6-bisphosphate 1-phosphohydrolase (MNXR39683_i), EC 3.1.3.11
   H2O + D-fructofuranose 1,6-bisphosphate(4-) <-> beta-D-fructofuranose 6-phosphate(2-) + phosphate  (intracellular)
   Genes: glpX [MCAN_11081] or MCAN_RS10720 [MCAN_20521] or MCAN_RS15955 [MCAN_30331]

8. D-mannose-6-phosphate aldose-ketose-isomerase (MNXR35641_i), EC 5.3.1.8
   beta-D-fructofuranose 6-phosphate(2-) <-> D-mannopyranose 6-phosphate(2-)  (intracellular)
   Genes: manA [MCAN_32741]

9. D-mannose 6-phosphate 1,6-phosphomutase (MNXR4351_i), EC 5.4.2.8
   alpha-D-mannose 1-phosphate(2-) <-> D-mannopyranose 6-phosphate(2-)  (intracellular)
   Genes: MCAN_RS17235 [MCAN_32761] or MCAN_RS17510 [MCAN_33311]

10. diphosphate:D-fructose-6-phosphate 1-phosphotransferase (MNXR39690_i), EC 2.7.1.90
   H(+) + D-fructofuranose 1,6-bisphosphate(4-) + phosphate <-> diphosphate(3-) + beta-D-fructofuranose 6-phosphate(2-)  (intracellular)
   Genes: glpX [MCAN_11081] or MCAN_RS10720 [MCAN_20521] or MCAN_RS15955 [MCAN_30331]

11. GTP:alpha-D-mannose-1-phosphate guanylyltransferase (MNXR3412_i), EC 2.7.7.13
   H(+) + GTP + alpha-D-mannose 1-phosphate(2-) <-> diphosphate(3-) + GDP-alpha-D-mannose  (intracellular)
   Genes: manB [MCAN_32831]

12. GDP-mannose 4,6-hydro-lyase (GDP-4-dehydro-6-deoxy-D-mannose-forming) (MNXR2783_i), EC 4.2.1.47
   H2O + GDP-4-dehydro-6-deoxy-alpha-D-mannose(2-) <-> GDP-alpha-D-mannose  (intracellular)
   Genes: MCAN_RS00620 [MCAN_01151] or gmd [MCAN_15321] or MetaCyc_GJCJ_1545_MONOMER

13. GDP:D-mannose-1-phosphate guanylyltransferase (MNXR55693_i), EC 2.7.7.22
   H(+) + GDP-alpha-D-mannose + phosphate <-> H(+) + GDP(2-) + alpha-D-mannose 1-phosphate(2-)  (intracellular)
   Genes: manB [MCAN_32831]

14. GDP-L-fucose:NADP+ 4-oxidoreductase (3,5-epimerizing) (MNXR2597_i), EC 1.1.1.271
   H(+) + GDP-4-dehydro-6-deoxy-alpha-D-mannose(2-) + NADPH <-> GDP-beta-L-fucose(2-) + NADP(+)  (intracellular)
   Genes: MCAN_RS08055 [MCAN_15331]

Genes: fbaA, tpiA, MCAN_RS10720, MCAN_RS15955, glpX, MetaCyc_GJCJ_2067_MONOMER, manA, MCAN_RS17235, MCAN_RS17510, MCAN_RS08055, MCAN_RS00620, gmd, MetaCyc_GJCJ_1545_MONOMER, manB, MCAN_RS03815